Nitrate reduction (denitrification) in Pontibaca methylaminivorans

Class: Nitrogen metabolism. Proteins placed by automatic annotation (unreviewed entries).

Sub-pathway: dinitrogen from nitrate
Step 4 of 4: nitrous-oxide reductase (EC 1.7.2.4). Genes: nosZ (SAMN05421849_1062, A0A1R3WR11)
  N2 + 2 Fe(III)-[cytochrome c] + H2O = nitrous oxide + 2 Fe(II)-[cytochrome c] + 2 H(+) [RHEA:43108]
